EMBL GEMs Fluoribacter dumoffii NY 23: Lysine biosynthesis
Organism: Fluoribacter dumoffii NY 23
3 reactions and 2 genes.
The model file names no subsystems; reactions are grouped by the subsystem or pathway that their identifiers have in BiGG, VMH, KEGG or MetaCyc, so a group may be only a fragment of its pathway.

1. L-2,3,4,5-tetrahydrodipicolinate N2-acetyltransferase (THPAT), EC 2.3.1.89
   Acetyl-CoA + H2O + 2,3,4,5-Tetrahydrodipicolinate => CoA + N-Acetyl-L-2-amino-6-oxopimelate  (cytosol)
   Genes: KYQ_RS00815 [WP_010652321_1]

2. E N-acetyl-L,L-diaminopimelate aminotransferase (ADAPAT), EC 2.6.1.-
   L-Glutamate + N-Acetyl-L-2-amino-6-oxopimelate <=> 2-Oxoglutarate + N6-Acetyl-LL-2,6-diaminoheptanedioate  (cytosol)
   Genes: KYQ_RS00175 [WP_019349424_1]

3. N-acetyl-L,L-diaminopimelate deacetylase (DAPDA), EC 3.5.1.47
   H2O + N6-Acetyl-LL-2,6-diaminoheptanedioate <=> LL-2,6-Diaminoheptanedioate + Acetate  (cytosol)